One subsystem of KBase model GCF_000284235.1, a genome-scale metabolic model of Arcobacter sp. L: 5 reactions and 2 genes.
The model file names no subsystems; reactions are grouped by the subsystem or pathway that their identifiers have in BiGG, VMH, KEGG or MetaCyc, so a group may be only a fragment of its pathway.

- H2O + Inositol 3-phosphate => Phosphate + L-Inositol in the cytosol. 1D-myo-Inositol 3-phosphate phosphohydrolase (EC 3.1.3.25), encoded by ABLL_RS02980.
- Glucose-1-phosphate + TTP => PPi + dTDPglucose in the cytosol. dTTP:alpha-D-glucose-1-phosphate thymidylyltransferase (EC 2.7.7.24), no gene assigned.
- dTDPglucose => H2O + dTDP-4-oxo-6-deoxy-D-glucose in the cytosol. dTDPglucose 4,6-hydro-lyase (EC 4.2.1.46), no gene assigned.
- dTDP-4-oxo-6-deoxy-D-glucose <=> dTDP-4-oxo-L-rhamnose in the cytosol. dTDP-4-dehydro-6-deoxy-D-glucose 3,5-epimerase (EC 5.1.3.13), encoded by ABLL_RS04205.
- NADPH + H+ + dTDP-4-oxo-L-rhamnose => NADP + dTDP-rhamnose in the cytosol. dTDP-6-deoxy-L-mannose:NADP+ 4-oxidoreductase (EC 1.1.1.133), no gene assigned.

Subsystem: Streptomycin biosynthesis